Urea degradation in Gemmobacter aquatilis

Class: Nitrogen metabolism. Proteins placed by automatic annotation (unreviewed entries).

Sub-pathway: CO(2) and NH(3) from urea (urease route)
Step 1 of 1: urease (EC 3.5.1.5). Genes: ureC (SAMN04488103_101285, A0A1H7YSF7), ureB (SAMN04488103_101286, A0A1H7YSJ7), ureA (SAMN04488103_101288, A0A1H7YSQ7)
  urea + 2 H2O + H(+) = hydrogencarbonate + 2 NH4(+) [RHEA:20557]
